Organism: Medicago truncatula
Source: MapMan bin assignment (PLAZA 5.0)

Genes assigned to this bin (1):
- Medtr2g066110

MapMan bin: Carbohydrate metabolism > plastidial glycolysis > phosphoglycerate kinase
Identifier: 3.12.5
Parent bin: Carbohydrate metabolism > plastidial glycolysis
